Pathway: One carbon pool by folate - Burkholderia pyrrocinia
KEGG pathway bpyr00670
Organism: Burkholderia pyrrocinia (Prokaryotes > Bacteria > Betaproteobacteria > Burkholderia)
The steps and any description are KEGG's general ones. This genome's genes are matched to them by orthology.
Class: Metabolism > Metabolism of cofactors and vitamins

Methionine degradation (module M00035, complete in this genome)
1) L-Methionine => S-Adenosyl-L-methionine. Orthophosphate + Diphosphate + S-Adenosyl-L-methionine <=> ATP + L-Methionine + H2O (R00177, EC 2.5.1.6). Catalysed by S-adenosylmethionine synthetase: ABD05_05450.
2) S-Adenosyl-L-methionine => S-Adenosyl-L-homocysteine. S-Adenosyl-L-methionine + DNA cytosine <=> S-Adenosyl-L-homocysteine + 5-Methylcytosine in DNA (R04858, EC 2.1.1.37). Catalysed by DNA (cytosine-5)-methyltransferase 1: ABD05_05945.
3) S-Adenosyl-L-homocysteine => L-Homocysteine. S-Adenosyl-L-homocysteine + H2O <=> Adenosine + L-Homocysteine (R00192, EC 3.13.2.1). Catalysed by adenosylhomocysteinase: ABD05_06980.
4) L-Serine + L-Homocysteine => L-Cystathionine. L-Serine + L-Homocysteine <=> L-Cystathionine + H2O (R01290, EC 4.2.1.22). Catalysed by cystathionine beta-synthase: ABD05_30865.

Betaine biosynthesis, choline => betaine (module M00555, complete in this genome)
1) Choline => Betaine aldehyde. Choline + Acceptor <=> Betaine aldehyde + Reduced acceptor (R01025, EC 1.1.99.1). Catalysed by choline dehydrogenase: ABD05_23900.
2) Betaine aldehyde => Betaine. Betaine aldehyde + NAD+ + H2O <=> Betaine + NADH + 2 H+ (R02565, EC 1.2.1.8). Catalysed by betaine-aldehyde dehydrogenase: ABD05_19610, ABD05_23905. Alternatively: Betaine aldehyde + NADP+ + H2O <=> Betaine + NADPH + 2 H+ (R02566, EC 1.2.1.8). Catalysed by betaine-aldehyde dehydrogenase: ABD05_19610, ABD05_23905.

C1-unit interconversion, prokaryotes (module M00140, partly present)
1) Tetrahydrofolate <=> 5,10-Methylenetetrahydrofolate. 5,10-Methylenetetrahydrofolate + Glycine + H2O <=> Tetrahydrofolate + L-Serine (R00945, EC 2.1.2.1). Catalysed by glycine hydroxymethyltransferase: glyA (ABD05_09630), glyA (ABD05_23975).
2) 5,10-Methylenetetrahydrofolate <=> 5,10-Methenyltetrahydrofolate. 5,10-Methylenetetrahydrofolate + NADP+ <=> 5,10-Methenyltetrahydrofolate + NADPH (R01220, EC 1.5.1.5). Catalysed by methylenetetrahydrofolate dehydrogenase (NADP+) / methenyltetrahydrofolate cyclohydrolase: ABD05_00615.
3) 5,10-Methenyltetrahydrofolate <=> 10-Formyltetrahydrofolate. 5,10-Methenyltetrahydrofolate + H2O <=> 10-Formyltetrahydrofolate + H+ (R01655, EC 3.5.4.9). Catalysed by methylenetetrahydrofolate dehydrogenase (NADP+) / methenyltetrahydrofolate cyclohydrolase: ABD05_00615.
4) 10-Formyltetrahydrofolate <=> Tetrahydrofolate. Reaction R00943. No gene is listed for this step.

Further reactions
5-Methyltetrahydrofolate <=> Tetrahydrofolate. 5-Methyltetrahydrofolate + L-Homocysteine <=> Tetrahydrofolate + L-Methionine (R00946, EC 2.1.1.13). Catalysed by 5-methyltetrahydrofolate--homocysteine methyltransferase: ABD05_04625, ABD05_04630.
Tetrahydrofolate <=> 5,10-Methylenetetrahydrofolate. [Protein]-S8-aminomethyldihydrolipoyllysine + Tetrahydrofolate <=> Dihydrolipoylprotein + 5,10-Methylenetetrahydrofolate + Ammonia (R04125, EC 2.1.2.10). Catalysed by glycine cleavage system T protein (aminomethyltransferase): ABD05_06755.
5,10-Methylenetetrahydrofolate <=> Dihydrofolate. dUMP + 5,10-Methylenetetrahydrofolate <=> Dihydrofolate + dTMP (R02101, EC 2.1.1.45). Catalysed by thymidylate synthase: thyA (ABD05_11040).
Dihydrofolate <=> Tetrahydrofolate. Tetrahydrofolate + NAD+ <=> Dihydrofolate + NADH + H+ (R00936, EC 1.5.1.3). Catalysed by dihydrofolate reductase: ABD05_11025.
Dihydrofolate <=> Tetrahydrofolate. Tetrahydrofolate + NADP+ <=> Dihydrofolate + NADPH + H+ (R00939, EC 1.5.1.3). Catalysed by dihydrofolate reductase: ABD05_11025.
5,10-Methylenetetrahydrofolate => 5-Methyltetrahydrofolate. 5-Methyltetrahydrofolate + NAD+ <=> 5,10-Methylenetetrahydrofolate + NADH + H+ (R07168, EC 1.5.1.54). Catalysed by methylenetetrahydrofolate reductase (NADH): ABD05_06990.
5,10-Methenyltetrahydrofolate => Folinic acid. Folinic acid <=> 5,10-Methenyltetrahydrofolate + H2O (R02300, EC 2.1.2.10). Catalysed by glycine cleavage system T protein (aminomethyltransferase): ABD05_06755.
Folinic acid => 5,10-Methenyltetrahydrofolate. ATP + Folinic acid + H+ <=> ADP + Orthophosphate + 5,10-Methenyltetrahydrofolate (R02301, EC 6.3.3.2). Catalysed by 5-formyltetrahydrofolate cyclo-ligase: ABD05_05215.
5,10-Methenyltetrahydrofolate => Tetrahydrofolate. 5'-Phosphoribosylglycinamide + 5,10-Methenyltetrahydrofolate + H2O <=> 5'-Phosphoribosyl-N-formylglycinamide + Tetrahydrofolate (R04326, EC 2.1.2.2). Catalysed by phosphoribosylglycinamide formyltransferase 1: ABD05_02600.
10-Formyltetrahydrofolate => Tetrahydrofolate. 10-Formyltetrahydrofolate + H2O <=> Formate + Tetrahydrofolate (R00944, EC 3.5.1.10). Catalysed by formyltetrahydrofolate deformylase: purU (ABD05_03940), ABD05_24050.
10-Formyltetrahydrofolate <=> Tetrahydrofolate. 10-Formyltetrahydrofolate + 5'-Phosphoribosylglycinamide <=> Tetrahydrofolate + 5'-Phosphoribosyl-N-formylglycinamide (R04325, EC 2.1.2.2). Catalysed by phosphoribosylglycinamide formyltransferase 1: ABD05_02600.
10-Formyltetrahydrofolate <=> Tetrahydrofolate. 10-Formyltetrahydrofolate + 1-(5'-Phosphoribosyl)-5-amino-4-imidazolecarboxamide <=> Tetrahydrofolate + 1-(5'-Phosphoribosyl)-5-formamido-4-imidazolecarboxamide (R04560, EC 2.1.2.3). Catalysed by phosphoribosylaminoimidazolecarboxamide formyltransferase / IMP cyclohydrolase: purH (ABD05_09030).
Folate => Tetrahydrofolate. Tetrahydrofolate + 2 NAD+ <=> Folate + 2 NADH + 2 H+ (R00937, EC 1.5.1.3). Catalysed by dihydrofolate reductase: ABD05_11025.
Folate => Tetrahydrofolate. Tetrahydrofolate + 2 NADP+ <=> Folate + 2 NADPH + 2 H+ (R00940, EC 1.5.1.3). Catalysed by dihydrofolate reductase: ABD05_11025.
Folate <=> Dihydrofolate. Dihydrofolate + NAD+ <=> Folate + NADH + H+ (R02235, EC 1.5.1.3). Catalysed by dihydrofolate reductase: ABD05_11025.
Folate <=> Dihydrofolate. Dihydrofolate + NADP+ <=> Folate + NADPH + H+ (R02236, EC 1.5.1.3). Catalysed by dihydrofolate reductase: ABD05_11025.

Other genes on the map
ABD05_06745: glycine dehydrogenase [K00281; EC 1.4.4.2]
ABD05_00590: dihydrolipoamide dehydrogenase [K00382; EC 1.8.1.4]
ABD05_11955: dihydrolipoamide dehydrogenase [K00382; EC 1.8.1.4]
ABD05_13345: dihydrolipoamide dehydrogenase [K00382; EC 1.8.1.4]
ABD05_06750: glycine cleavage system H protein [K02437]

Modules complete in this genome
Tetrahydrofolate biosynthesis, GTP => THF (M00126)
Methionine degradation (M00035)
Betaine biosynthesis, choline => betaine (M00555)
Glycine cleavage system (M00621)
